One subsystem of AGORA2 Streptococcus massiliensis DSM 18628, a genome-scale metabolic model of Streptococcus massiliensis DSM 18628, version 2.01: 20 reactions and 10 genes.

1. (R)-2,3-Dihydroxy-3-methylpentanoate:NADP+ oxidoreductase, EC 1.1.1.86
   (R)-2,3-Dihydroxy-3-methylpentanoate + Nicotinamide adenine dinucleotide phosphate <-> (R)-3-Hydroxy-3-methyl-2-oxopentanoate + proton + Nicotinamide adenine dinucleotide phosphate - reduced  (cytosol)
   Genes: A3I3_RS0106800

2. (S)-2-Aceto-2-hydroxybutanoate isomerase, EC 1.1.1.86, 5.4.99.3
   (S)-2-Aceto-2-hydroxybutanoate <-> (R)-3-Hydroxy-3-methyl-2-oxopentanoate  (cytosol)
   Genes: A3I3_RS0106800

3. dihydroxy-acid dehydratase (2,3-dihydroxy-3-methylbutanoate), EC 4.2.1.9
   (R)-2,3-Dihydroxy-3-methylbutanoate -> 3-methyl-2-oxobutanoate + Water  (cytosol)
   Genes: A3I3_RS0108885

4. 3-methyl-2-oxobutanoate synthase, EC 2.3.3.13, 4.1.3.12
   3-Carboxy-3-hydroxy-4-methylpentanoate + Coenzyme A + proton <-> 3-methyl-2-oxobutanoate + Acetyl-CoA + Water  (cytosol)
   Genes: A3I3_RS0101270

5. Valine Transaminase, EC 2.6.1.42, 2.6.1.6
   2-Oxoglutarate + L-valine <-> 3-methyl-2-oxobutanoate + L-glutamate  (cytosol)
   Genes: A3I3_RS0104250

6. Isoleucine Transaminase, EC 2.6.1.42
   2-Oxoglutarate + L-isoleucine <-> 3-methyl-2-oxopentanoate + L-glutamate  (cytosol)
   Genes: A3I3_RS0104250

7. 2-oxoisovalerate dehydrogenase (acylating; 3-methyl-2-oxopentanoate), EC 1.2.1.25
   3-methyl-2-oxopentanoate + Coenzyme A + Nicotinamide adenine dinucleotide -> 2-methylbutanoyl-CoA(4-) + Carbon dioxide + Nicotinamide adenine dinucleotide - reduced  (cytosol)

8. Leucine Transaminase, EC 2.6.1.42, 2.6.1.6, 2.6.1.67
   2-Oxoglutarate + L-leucine <-> 4-methyl-2-oxopentanoate + L-glutamate  (cytosol)
   Genes: A3I3_RS0104250

9. 2-oxoisovalerate dehydrogenase (acylating; 4-methyl-2-oxopentaoate), EC 1.2.1.25
   4-methyl-2-oxopentanoate + Coenzyme A + Nicotinamide adenine dinucleotide <-> Carbon dioxide + Isovaleryl-CoA + Nicotinamide adenine dinucleotide - reduced  (cytosol)

10. Dihydroxy-acid dehydratase (2,3-dihydroxy-3-methylpentanoate), EC 4.2.1.9
   (R)-2,3-Dihydroxy-3-methylpentanoate -> 3-methyl-2-oxopentanoate + Water  (cytosol)
   Genes: A3I3_RS0108885

11. 3-isopropylmalate dehydrogenase (EC 1.1.1.85)
   3-Carboxy-2-hydroxy-4-methylpentanoate + Nicotinamide adenine dinucleotide <-> 3-Carboxy-4-methyl-2-oxopentanoate + proton + Nicotinamide adenine dinucleotide - reduced  (cytosol)
   Genes: A3I3_RS0101265

12. 3-isopropylmalate dehydratase, EC 4.2.1.33
   3-Carboxy-2-hydroxy-4-methylpentanoate <-> 2-Isopropylmaleate + Water  (cytosol)
   Genes: A3I3_RS0101250 or A3I3_RS0101255 or (A3I3_RS0101250 and A3I3_RS0101255)

13. 2-isopropylmalate hydratase, EC 4.2.1.33
   2-Isopropylmaleate + Water <-> 3-Carboxy-3-hydroxy-4-methylpentanoate  (cytosol)
   Genes: A3I3_RS0101250 or A3I3_RS0101255 or (A3I3_RS0101255 and A3I3_RS0101250)

14. ketol-acid reductoisomerase (2,3-dihydroxy-3-methylbutanoate), EC 1.1.1.86
   (R)-2,3-Dihydroxy-3-methylbutanoate + Nicotinamide adenine dinucleotide phosphate <-> (S)-2-Acetolactate + proton + Nicotinamide adenine dinucleotide phosphate - reduced  (cytosol)
   Genes: A3I3_RS0106800

15. 2-Acetolactate pyruvate-lyase (carboxylating), EC 2.2.1.6
   (S)-2-Acetolactate + Thiamine diphosphate <-> Hydroxy ethyl Thiamin diphosphate + Pyruvate  (cytosol)
   Genes: A3I3_RS0106790 and A3I3_RS0106795

16. (S)-2-Aceto-2-hydroxybutanoate pyruvate-lyase (carboxylating), EC 2.2.1.6
   2-Oxobutanoate + Hydroxy ethyl Thiamin diphosphate <-> (S)-2-Aceto-2-hydroxybutanoate + Thiamine diphosphate  (cytosol)
   Genes: A3I3_RS0106795 and A3I3_RS0106790

17. pyruvatethiamin diphosphate acetaldehydetransferase, EC 2.2.1.6
   proton + Pyruvate + Thiamine diphosphate -> Carbon dioxide + Hydroxy ethyl Thiamin diphosphate  (cytosol)
   Genes: A3I3_RS0106795 and A3I3_RS0106790

18. (S)-2-Acetolactate isomerase, EC 5.4.99.3, 1.1.1.86
   (S)-2-Acetolactate <-> 2-Oxo-3-hydroxyisovalerate  (cytosol)
   Genes: A3I3_RS0106800

19. ketol-acid reductoisomerase (2,3-dihydroxy-3-methylbutanoate), EC 1.1.1.86
   (R)-2,3-Dihydroxy-3-methylbutanoate + Nicotinamide adenine dinucleotide phosphate <-> 2-Oxo-3-hydroxyisovalerate + proton + Nicotinamide adenine dinucleotide phosphate - reduced  (cytosol)
   Genes: A3I3_RS0106800

20. methylmalonate-semialdehyde dehydrogenase (propanol), EC 1.2.1.27
   Coenzyme A + Nicotinamide adenine dinucleotide + Propanal -> proton + Nicotinamide adenine dinucleotide - reduced + Propanoyl-CoA  (cytosol)
   Genes: A3I3_RS0104325

Subsystem: Valine, leucine, and isoleucine metabolism